A KEGG organism pathway
Organism: Parascardovia denticolens (Prokaryotes > Bacteria > Actinomycetota > Parascardovia)
Genes are placed on KEGG's reference pathway by orthology. The organism may not use every step.

Reaction sequence 1
(1) L-Glutamine => Carbamoyl phosphate. 2 ATP + L-Glutamine + HCO3- + H2O <=> 2 ADP + Orthophosphate + L-Glutamate + Carbamoyl phosphate (R00575, EC 6.3.5.5). Catalysed by carbamoyl-phosphate synthase large subunit: PSDT_0757; carbamoyl-phosphate synthase small subunit: PSDT_0756.
(2) Carbamoyl phosphate => N-Carbamoyl-L-aspartate. Carbamoyl phosphate + L-Aspartate <=> Orthophosphate + N-Carbamoyl-L-aspartate (R01397, EC 2.1.3.2). Catalysed by aspartate carbamoyltransferase catalytic subunit: PSDT_0836; aspartate carbamoyltransferase regulatory subunit: PSDT_0835.
(3) N-Carbamoyl-L-aspartate <=> (S)-Dihydroorotate. (S)-Dihydroorotate + H2O <=> N-Carbamoyl-L-aspartate (R01993, EC 3.5.2.3). Catalysed by dihydroorotase: PSDT_0834.
(4) (S)-Dihydroorotate <=> Orotate. (S)-Dihydroorotate + Quinone <=> Orotate + Hydroquinone (R01868, EC 1.3.5.2). Catalysed by dihydroorotate dehydrogenase: PSDT_0374. Alternatively: (S)-Dihydroorotate + NAD+ <=> Orotate + H+ + NADH (R01869, EC 1.3.1.14). Catalysed by dihydroorotate dehydrogenase electron transfer subunit: PSDT_0832; dihydroorotate dehydrogenase (NAD+) catalytic subunit: PSDT_0831.
(5) Orotate + 5-Phospho-alpha-D-ribose 1-diphosphate <=> Orotidine 5'-phosphate. Orotidine 5'-phosphate + Diphosphate <=> Orotate + 5-Phospho-alpha-D-ribose 1-diphosphate (R01870, EC 2.4.2.10). Catalysed by orotate phosphoribosyltransferase: PSDT_0830, PSDT_1037.
(6) Orotidine 5'-phosphate => UMP. Orotidine 5'-phosphate <=> UMP + CO2 (R00965, EC 4.1.1.23). Catalysed by orotidine-5'-phosphate decarboxylase: PSDT_0833, PSDT_1214.

Reaction sequence 2 (genes listed for only part of it)
(1) UMP <=> UDP. ATP + UMP <=> ADP + UDP (R00158, EC 2.7.4.22). Catalysed by uridylate kinase: PSDT_0779.
(2) UDP <=> UTP. Reaction R00156. No gene is listed for this step.
(3) UTP => CTP. ATP + UTP + Ammonia <=> ADP + Orthophosphate + CTP (R00571, EC 6.3.4.2). Catalysed by CTP synthase: PSDT_0868. Alternatively: ATP + UTP + L-Glutamine + H2O <=> ADP + Orthophosphate + CTP + L-Glutamate (R00573, EC 6.3.4.2). Catalysed by CTP synthase: PSDT_0868.
(4) CTP <=> CDP. Reaction R00570. No gene is listed for this step.

Reaction sequence 3 (genes listed for only part of it)
(1) UDP => dUDP. Reaction R02018. No gene is listed for this step.
(2) dUDP <=> dUTP. Reaction R02331. No gene is listed for this step.
(3) dUTP => dUMP. dUTP + H2O <=> dUMP + Diphosphate (R02100, EC 3.6.1.23). Catalysed by dUTP diphosphatase: PSDT_0741.
(4) dUMP => dTMP. dUMP + 5,10-Methylenetetrahydrofolate <=> Dihydrofolate + dTMP (R02101, EC 2.1.1.45). Catalysed by thymidylate synthase: PSDT_1134.
(5) dTMP => dTDP. ATP + dTMP <=> ADP + dTDP (R02094, EC 2.7.4.9). Catalysed by dTMP kinase: PSDT_0125.
(6) dTDP <=> dTTP. Reaction R02093. No gene is listed for this step.

Further reactions
Uracil => UMP. UMP + Diphosphate <=> Uracil + 5-Phospho-alpha-D-ribose 1-diphosphate (R00966, EC 2.4.2.9). Catalysed by uracil phosphoribosyltransferase: PSDT_0066.
Uridine => Uracil. Uridine + H2O <=> Uracil + D-Ribose (R01080, EC 3.2.2.3). Catalysed by inosine/uridine nucleosidase: PSDT_0554.
dUMP => dUDP. ATP + dUMP <=> ADP + dUDP (R02098, EC 2.7.4.9). Catalysed by dTMP kinase: PSDT_0125.
Deoxyuridine => dUMP. ATP + Deoxyuridine <=> ADP + dUMP (R02099, EC 2.7.1.21). Catalysed by thymidine kinase: PSDT_1148.
Thymidine => dTMP. ATP + Thymidine <=> ADP + dTMP (R01567, EC 2.7.1.21). Catalysed by thymidine kinase: PSDT_1148.
dTTP => dTMP. dTTP + H2O <=> dTMP + Diphosphate (R11323, EC 3.6.1.-). Catalysed by nucleoside triphosphate pyrophosphatase: PSDT_0165.
UTP => UMP. UTP + H2O <=> UMP + Diphosphate (R00662, EC 3.6.1.-). Catalysed by nucleoside triphosphate pyrophosphatase: PSDT_0165.
UTP => dUTP. UTP + Formate <=> dUTP + CO2 + H2O (R11635, EC 1.1.98.6). Catalysed by ribonucleoside-triphosphate reductase (formate): PSDT_1411.
CTP => CMP. CTP + H2O <=> CMP + Diphosphate (R00515, EC 3.6.1.-). Catalysed by nucleoside triphosphate pyrophosphatase: PSDT_0165.
dCTP => dUTP. dCTP + H2O <=> dUTP + Ammonia (R02325, EC 3.5.4.13). Catalysed by dCTP deaminase: PSDT_0044.
CTP => dCTP. CTP + Formate <=> dCTP + CO2 + H2O (R11636, EC 1.1.98.6). Catalysed by ribonucleoside-triphosphate reductase (formate): PSDT_1411.

Compounds on the reference map, across all species
UDP; DNA; RNA; CMP; CTP; L-Glutamine; UTP; Urea; beta-Alanine; UMP; Uracil; CDP; 5-Phospho-alpha-D-ribose 1-diphosphate; Carbamoyl phosphate; Thymine; Thymidine; 3-Oxopropanoate; dCMP; Orotate; Uridine; (S)-Dihydroorotate; dTDP; dTMP; dUMP; Cytosine; Malonate; 5,6-Dihydrouracil; N-Carbamoyl-L-aspartate; dCTP; dTTP; dUTP; Cytidine; Deoxyuridine; 2-Deoxy-D-ribose 1-phosphate; dCDP; Barbiturate; Deoxycytidine; 3',5'-Cyclic CMP; 3-Hydroxypropanoate; Orotidine 5'-phosphate; Pseudouridine 5'-phosphate; (R)-3-Amino-2-methylpropanoate; dUDP; 3'-UMP; Carbamate; Pseudouridine; Methylmalonate; 2',3'-Cyclic CMP; 2',3'-Cyclic UMP; 5-Methylcytosine; 3-Ureidopropionate; 5-Hydroxymethyldeoxycytidylate; 5-Methylbarbiturate; 3'-CMP; P1,P4-Bis(5'-uridyl) tetraphosphate; 2'-Deoxy-5-hydroxymethylcytidine-5'-diphosphate; 2'-Deoxy-5-hydroxymethylcytidine-5'-triphosphate; 3-Oxo-3-ureidopropanoate; (Z)-3-Ureidoacrylate peracid; (Z)-3-Peroxyaminoacrylate; Aminoacrylate; Ureidoacrylate; 3-Oxo-3-ureidoisobutyrate; (R)-5,6-Dihydrothymine; (R)-3-Ureidoisobutyrate; 3',5'-Cyclic UMP

This pathway is Pyrimidine metabolism - Parascardovia denticolens.
KEGG pathway pdo00240
Class: Metabolism > Nucleotide metabolism

Modules complete in this genome
De novo pyrimidine biosynthesis, glutamine (+ PRPP) => UMP (M00051)

Related pathways
Pentose phosphate pathway; Arginine biosynthesis; Alanine, aspartate and glutamate metabolism; Valine, leucine and isoleucine degradation
